One subsystem of KBase model GCF_000018425.1, a genome-scale metabolic model of Candidatus Desulforudis audaxviator MP104C: 7 reactions and 5 genes.
The model file names no subsystems; reactions are grouped by the subsystem or pathway that their identifiers have in BiGG, VMH, KEGG or MetaCyc, so a group may be only a fragment of its pathway.

1. Biotin synthase, EC 2.8.1.6
   S-Adenosyl-L-methionine + S + Dethiobiotin → L-Methionine + H+ + BIOT + 5'-Deoxyadenosine  (cytosol)
   Genes: DAUD_RS06725

2. 2C-methyl-D-erythritol 2,4 cyclodiphosphate dehydratase
   NADH + H+ + 2-C-methyl-D-erythritol2-4-cyclodiphosphate → H2O + NAD + 1-Hydroxy-2-methyl-2-butenyl 4-diphosphate  (cytosol)
   Genes: DAUD_RS03125

3. thiazole phosphate synthesis
   ATP + L-Tyrosine + L-Cysteine + 1-deoxy-D-xylulose5-phosphate → H2O + CO2 + PPi + AMP + L-Alanine + 2 H+ + 4-Methyl-5--2-phosphoethyl-thiazole + 4-Hydroxy-benzylalcohol  (cytosol)
   Genes: DAUD_RS01460 and DAUD_RS04580

4. Cobalt-precorrin-2 C(20)-methyltransferase, EC 2.1.1.151
   S-Adenosyl-L-methionine + 2 H+ + Cobalt-precorrin 2 ⇌ S-Adenosyl-homocysteine + Cobalt-precorrin 3  (cytosol)
   Genes: DAUD_RS09375

5. protoporphyrinogen oxidase (anaerobic), EC 1.3.3.4
   3 Fumarate + ProtoporphyrinogenIX → 3 Succinate + Protoporphyrin  (cytosol)

6. 4-amino-2-methyl-5-phosphomethylpyrimidine synthetase
   H2O + NAD + AIR → NADH + 2 Formate + 4 H+ + 4-Amino-5-phosphomethyl-2-methylpyrimidine  (cytosol)

7. S-adenosylmethione:2-demethylmenaquinone methyltransferase
   S-Adenosyl-L-methionine + 2-Demethylmenaquinone 8 → S-Adenosyl-homocysteine + H+ + Menaquinone 8  (cytosol)

Genes: DAUD_RS06725, DAUD_RS03125, DAUD_RS01460, DAUD_RS04580, DAUD_RS09375

Subsystem: Cofactor and Prosthetic Group Biosynthesis